Protein modification > phosphorylation > TKL protein kinase superfamily > protein kinase (LRR-IX)
Fragaria vesca, MapMan bin assignment (PLAZA 5.0)

Identifier: 18.4.1.9
Parent bin: Protein modification > phosphorylation > TKL protein kinase superfamily

Genes assigned to this bin (6):
FvH4_1g29920, FvH4_3g26630, FvH4_4g13110, FvH4_4g33170, FvH4_4g33171, FvH4_6g20300
